One subsystem of Gut microbiome atlas model msp_0181, a genome-scale metabolic model of unclassified Marvinbryantia (metagenomic species pangenome msp_0181): 6 reactions.
The model file names no subsystems; reactions are grouped by the subsystem or pathway that their identifiers have in BiGG, VMH, KEGG or MetaCyc, so a group may be only a fragment of its pathway.

1. 4-Hydroxy-2-oxoglutarate glyoxylate-lyase, EC 4.1.3.16, 4.1.1.3, 4.1.2.14
   4-Hydroxy-2-oxoglutarate -> Pyruvate + Glyoxalate  (cytosol)

2. Glycolate:NADP+ oxidoreductase, EC 1.1.1.79, 1.1.1.26
   NADPH + Glyoxalate + H+ -> NADP + Glycolate  (cytosol)

3. Glycolate:NAD+ oxidoreductase, EC 1.1.1.26, 1.1.1.29
   NADH + Glyoxalate + H+ -> NAD + Glycolate  (cytosol)

4. Formate:NAD+ oxidoreductase, EC 1.2.1.2
   NAD + Formate -> NADH + CO2  (cytosol)

5. 2-Phosphoglycolate phosphohydrolase, EC 3.1.3.18
   H2O + 2-Phosphoglycolate -> Phosphate + H+ + Glycolate  (cytosol)

6. L-Glutamate:ferredoxin oxidoreductase (transaminating), EC 1.4.7.1
   2-Oxoglutarate + L-Glutamine + 2 H+ + 2 Reducedferredoxin -> 2 L-Glutamate + 2 Oxidizedferredoxin  (cytosol)

Subsystem: Glyoxylate and dicarboxylate metabolism